Pathway: Alanine, aspartate and glutamate metabolism - Alicyclobacillus sp. SO9
KEGG pathway alic00250
Organism: Alicyclobacillus sp. SO9 (Prokaryotes > Bacteria > Bacilli > Alicyclobacillus)
Projected from a reference pathway through KEGG orthologs, so not all of it need apply to this organism.
Only part of this genome's gene assignments is listed here.
Class: Metabolism > Amino acid metabolism

[GABA (gamma-Aminobutyrate) shunt (module M00027, partly present)]
1. L-Glutamate => 4-Aminobutanoate. L-Glutamate <=> 4-Aminobutanoate + CO2 (R00261, EC 4.1.1.15). Catalysed by glutamate decarboxylase: GI364_24330.
2. 4-Aminobutanoate <=> Succinate semialdehyde. 4-Aminobutanoate + 2-Oxoglutarate <=> Succinate semialdehyde + L-Glutamate (R01648, EC 2.6.1.19). Catalysed by 4-aminobutyrate aminotransferase / (S)-3-amino-2-methylpropionate transaminase / 5-aminovalerate transaminase: gabT (GI364_02000), gabT (GI364_04625).
3. Succinate semialdehyde => Succinate. Reaction R00713 or R00714.

[Further reactions]
* L-Glutamate <=> Ammonia + 2-Oxoglutarate. L-Glutamate + NADP+ + H2O <=> 2-Oxoglutarate + Ammonia + NADPH + H+ (R00248, EC 1.4.1.13). Catalysed by glutamate synthase (NADPH) large chain: GI364_09895.
* L-Glutamine + 2-Oxoglutarate => L-Glutamate. 2 L-Glutamate + NADP+ <=> L-Glutamine + 2-Oxoglutarate + NADPH + H+ (R00114, EC 1.4.1.13). Catalysed by glutamate synthase (NADPH) large chain: GI364_09895.
* L-Glutamate => L-Glutamine. ATP + L-Glutamate + Ammonia <=> ADP + Orthophosphate + L-Glutamine (R00253, EC 6.3.1.2). Catalysed by glutamine synthetase: glnA (GI364_11715).
* L-Glutamine => Ammonia + L-Glutamate. L-Glutamine + H2O <=> L-Glutamate + Ammonia (R00256, EC 3.5.1.2, 6.3.5.5). Catalysed by carbamoyl-phosphate synthase large subunit: carB (GI364_10235); carbamoyl-phosphate synthase small subunit: carA (GI364_10230); phosphoribosylformylglycinamidine synthase subunit PurQ / glutaminase: purQ (GI364_22350).
* L-Glutamine => Carbamoyl phosphate. 2 ATP + L-Glutamine + HCO3- + H2O <=> 2 ADP + Orthophosphate + L-Glutamate + Carbamoyl phosphate (R00575, EC 6.3.5.5). Catalysed by carbamoyl-phosphate synthase large subunit: carB; carbamoyl-phosphate synthase small subunit: carA.
* L-Glutamine => D-Glucosamine 6-phosphate. L-Glutamine + D-Fructose 6-phosphate <=> L-Glutamate + D-Glucosamine 6-phosphate (R00768, EC 2.6.1.16). Catalysed by glutamine---fructose-6-phosphate transaminase (isomerizing): glmS (GI364_21880).
* (S)-1-Pyrroline-5-carboxylate <=> L-Glutamate. (S)-1-Pyrroline-5-carboxylate + NAD+ + 2 H2O <=> L-Glutamate + NADH + H+ (R00707, EC 1.2.1.88). Catalysed by 1-pyrroline-5-carboxylate dehydrogenase: pruA (GI364_00690).
* (S)-1-Pyrroline-5-carboxylate <=> L-Glutamate. (S)-1-Pyrroline-5-carboxylate + NADP+ + 2 H2O <=> L-Glutamate + NADPH + H+ (R00708, EC 1.2.1.88). Catalysed by 1-pyrroline-5-carboxylate dehydrogenase: pruA.
* Pyruvate => L-Alanine. L-Alanine + NAD+ + H2O <=> Pyruvate + Ammonia + NADH + H+ (R00396, EC 1.4.1.1). Catalysed by alanine dehydrogenase: ald (GI364_07615).
* L-Alanine => Pyruvate. L-Alanine + Glyoxylate <=> Pyruvate + Glycine (R00369, EC 2.6.1.44). Catalysed by alanine-glyoxylate transaminase / serine-glyoxylate transaminase / serine-pyruvate transaminase: GI364_16615.
* L-Aspartate => L-Alanine. L-Aspartate <=> L-Alanine + CO2 (R00397, EC 4.1.1.12). Catalysed by aspartate 4-decarboxylase: aspD (GI364_05255).
* L-Asparagine => L-Aspartate. L-Asparagine + H2O <=> L-Aspartate + Ammonia (R00485, EC 3.5.1.1). Catalysed by L-asparaginase: GI364_04795.
* L-Aspartate => Fumarate. L-Aspartate <=> Fumarate + Ammonia (R00490, EC 4.3.1.1). Catalysed by aspartate ammonia-lyase: aspA (GI364_00900).
* L-Aspartate <=> L-Asparagine. ATP + L-Aspartate + L-Glutamine + H2O <=> AMP + Diphosphate + L-Asparagine + L-Glutamate (R00578, EC 6.3.5.4). Catalysed by asparagine synthase (glutamine-hydrolysing): asnB (GI364_02365), asnB (GI364_05125), asnB (GI364_12035).
* N6-(1,2-Dicarboxyethyl)-AMP => Fumarate. N6-(1,2-Dicarboxyethyl)-AMP <=> Fumarate + AMP (R01083, EC 4.3.2.2). Catalysed by adenylosuccinate lyase: purB (GI364_22365).
* L-Aspartate => N-Carbamoyl-L-aspartate. Carbamoyl phosphate + L-Aspartate <=> Orthophosphate + N-Carbamoyl-L-aspartate (R01397, EC 2.1.3.2). Catalysed by aspartate carbamoyltransferase catalytic subunit: pyrB (GI364_10220).
* N-(L-Arginino)succinate => Fumarate. N-(L-Arginino)succinate <=> Fumarate + L-Arginine (R01086, EC 4.3.2.1). Catalysed by argininosuccinate lyase: argH (GI364_09910).
